Organism: Dickeya chrysanthemi Ech1591. Proteins placed by automatic annotation (unreviewed entries).

Sub-pathway: 4-methyl-5-(2-phosphoethyl)-thiazole from 5-(2-hydroxyethyl)-4-methylthiazole
Step 1 of 1: hydroxyethylthiazole kinase (EC 2.7.1.50). Genes: thiM (Dd1591_1190, C6CPK2)
  5-(2-hydroxyethyl)-4-methylthiazole + ATP = 4-methyl-5-(2-phosphooxyethyl)-thiazole + ADP + H(+) [RHEA:24212]

Sub-pathway: thiamine phosphate from 4-amino-2-methyl-5-diphosphomethylpyrimidine and 4-methyl-5-(2-phosphoethyl)-thiazole
Step 1 of 1: thiamine phosphate synthase (EC 2.5.1.3). Genes: thiE (Dd1591_3871, C6CN78)
  2-[(2R,5Z)-2-carboxy-4-methylthiazol-5(2H)-ylidene]ethyl phosphate + 4-amino-2-methyl-5-(diphosphooxymethyl)pyrimidine + 2 H(+) = thiamine phosphate + CO2 + diphosphate [RHEA:47844]
  2-(2-carboxy-4-methylthiazol-5-yl)ethyl phosphate + 4-amino-2-methyl-5-(diphosphooxymethyl)pyrimidine + 2 H(+) = thiamine phosphate + CO2 + diphosphate [RHEA:47848]
  4-methyl-5-(2-phosphooxyethyl)-thiazole + 4-amino-2-methyl-5-(diphosphooxymethyl)pyrimidine + H(+) = thiamine phosphate + diphosphate [RHEA:22328]

Sub-pathway: thiamine phosphate from thiamine
Step 1 of 1: thiamine kinase (EC 2.7.1.89). Genes: thiK (Dd1591_1636, C6CFD9)
  thiamine + ATP = thiamine phosphate + ADP + H(+) [RHEA:12012]

Sub-pathway: thiamine diphosphate from thiamine phosphate
Step 1 of 1: thiamine-phosphate kinase (EC 2.7.4.16). Genes: thiL (Dd1591_3087, C6CEK3)
  thiamine phosphate + ATP = thiamine diphosphate + ADP [RHEA:15913]

Not placed at a step:
Member: tRNA uracil 4-sulfurtransferase (EC 2.8.1.4). Genes: thiI (Dd1591_3082, C6CEJ8)
  [ThiI sulfur-carrier protein]-S-sulfanyl-L-cysteine + a uridine in tRNA + 2 reduced [2Fe-2S]-[ferredoxin] + ATP + H(+) = [ThiI sulfur-carrier protein]-L-cysteine + a 4-thiouridine in tRNA + 2 oxidized [2Fe-2S]-[ferredoxin] + AMP + diphosphate [RHEA:24176]
  [ThiS sulfur-carrier protein]-C-terminal Gly-Gly-AMP + S-sulfanyl-L-cysteinyl-[cysteine desulfurase] + AH2 = [ThiS sulfur-carrier protein]-C-terminal-Gly-aminoethanethioate + L-cysteinyl-[cysteine desulfurase] + A + AMP + 2 H(+) [RHEA:43340]
Member: phosphomethylpyrimidine synthase (EC 4.1.99.17). Genes: thiC (Dd1591_3870, C6CN77)
  5-amino-1-(5-phospho-beta-D-ribosyl)imidazole + S-adenosyl-L-methionine = 4-amino-2-methyl-5-(phosphooxymethyl)pyrimidine + CO + 5'-deoxyadenosine + formate + L-methionine + 3 H(+) [RHEA:24840]
Member: thiazole synthase (EC 2.8.1.10). Genes: thiG (Dd1591_3874, C6CN81)
  [ThiS sulfur-carrier protein]-C-terminal-Gly-aminoethanethioate + 2-iminoacetate + 1-deoxy-D-xylulose 5-phosphate = [ThiS sulfur-carrier protein]-C-terminal Gly-Gly + 2-[(2R,5Z)-2-carboxy-4-methylthiazol-5(2H)-ylidene]ethyl phosphate + 2 H2O + H(+) [RHEA:26297]
Other members. Genes: Dd1591_1191 (C6CPK3)

Pathway: thiamine diphosphate biosynthesis (cofactor biosynthesis) in Dickeya chrysanthemi Ech1591.
